Organism: Nannospalax galili. Proteins placed by automatic annotation (unreviewed entries).

Sub-pathway: (S)-dihydroorotate from bicarbonate
Step 2 of 3: aspartate carbamoyltransferase (EC 2.1.3.2); carbamoyl-phosphate synthase (glutamine-hydrolyzing) (EC 6.3.5.5); dihydroorotase (EC 3.5.2.3); carbamoyl-phosphate synthase (ammonia) (EC 6.3.4.16); glutaminase (EC 3.5.1.2). Genes: Cad (A0A8C6QNS1)
  carbamoyl phosphate + L-aspartate = N-carbamoyl-L-aspartate + phosphate + H(+) [RHEA:20013]
  hydrogencarbonate + L-glutamine + 2 ATP + H2O = carbamoyl phosphate + L-glutamate + 2 ADP + phosphate + 2 H(+) [RHEA:18633]
  (S)-dihydroorotate + H2O = N-carbamoyl-L-aspartate + H(+) [RHEA:24296]
  hydrogencarbonate + NH4(+) + 2 ATP = carbamoyl phosphate + 2 ADP + phosphate + 2 H(+) [RHEA:18029]
  L-glutamine + H2O = L-glutamate + NH4(+) [RHEA:15889]

Sub-pathway: orotate from (S)-dihydroorotate (quinone route)
Step 1 of 1: dihydroorotate dehydrogenase (quinone) (EC 1.3.5.2). Genes: Dhodh (A0A8C6R2D0)
  (S)-dihydroorotate + a quinone = orotate + a quinol [RHEA:30187]

Sub-pathway: UMP from orotate
Step 2 of 2: orotidine-5'-phosphate decarboxylase (EC 4.1.1.23); orotate phosphoribosyltransferase (EC 2.4.2.10). Genes: Umps (A0A8C6RXJ2)
  orotidine 5'-phosphate + H(+) = UMP + CO2 [RHEA:11596]
  orotidine 5'-phosphate + diphosphate = orotate + 5-phospho-alpha-D-ribose 1-diphosphate [RHEA:10380]

Pathway: UMP biosynthesis via de novo pathway (pyrimidine metabolism) in Nannospalax galili.
